MapMan bin: Amino acid metabolism > degradation > cysteine
Species: Triticum turgidum
Database: MapMan bin assignment (PLAZA 5.0)
Identifier: 4.2.6
Parent bin: Amino acid metabolism > degradation
Child terms with annotated genes: Amino acid metabolism > degradation > cysteine > mercaptopyruvate sulfurtransferase (7); Amino acid metabolism > degradation > cysteine > sulfur dioxygenase (2); Amino acid metabolism > degradation > cysteine > cysteine desulfhydrase (2)

Amino acid metabolism > degradation > cysteine > mercaptopyruvate sulfurtransferase (7):
TRITD2Av1G208030, TRITD2Bv1G172220, TRITD6Bv1G061070, TRITD5Av1G023170, TRITD6Bv1G061080, TRITD6Av1G048650, TRITD5Bv1G027100

Amino acid metabolism > degradation > cysteine > sulfur dioxygenase (2):
TRITD3Bv1G141690, TRITD3Av1G166060

Amino acid metabolism > degradation > cysteine > cysteine desulfhydrase (2):
TRITD3Av1G101900, TRITD3Bv1G119300
